cyanate degradation

Organism: Zea mays Oh43
Source: MaizeGDB_E2P2_Oh43 E2P2 pathway table (computationally predicted pathway/genome database)

Reaction steps:
1. carbamate + 2 H+ => CO2 + ammonium (EC 4.2.1.104; RXN0-5222; spontaneous)
   follows step 3
2. CO2 + H2O <=> hydrogen carbonate + H+ (EC 4.2.1.1; RXN0-5224)
   enzyme: carbonic anhydrase, encoded by Zm00039ab038240, Zm00039ab038250, Zm00039ab038270, Zm00039ab038280, Zm00039ab084320, Zm00039ab093480, Zm00039ab100680, Zm00039ab101340, Zm00039ab160610, Zm00039ab160620, Zm00039ab178400, Zm00039ab201200, Zm00039ab322080, Zm00039ab396420
3. cyanate + hydrogen carbonate + H+ => carbamate + CO2 (EC 4.2.1.104; R524-RXN)
   no enzyme is linked to this step in the database

Genes (14): Zm00039ab038240, Zm00039ab038250, Zm00039ab038270, Zm00039ab038280, Zm00039ab084320, Zm00039ab093480, Zm00039ab100680, Zm00039ab101340, Zm00039ab160610, Zm00039ab160620, Zm00039ab178400, Zm00039ab201200, Zm00039ab322080, Zm00039ab396420

Identifier: CYANCAT-PWY
Synonyms: cyanate catabolism
Pathway class: Detoxification; Nitrogen Compound Metabolism
Evidence in the reference record: experimental

Summary (from the reference record of this pathway):
General background: The catabolic activities involved in the degradation of cyanate in plants correspond to the outlined pathway in microorganisms [PMID 12232176]. The first enzyme, catalyzing the hydratation of cyanate to form the intermediate carbamate and final products ammonia and carbon dioxide (former EC 4.3.99.1 has been changed to the present EC 4.2.1.104) has not yet been identified in Arabidopsis. The second step catalyzed by carbonic anhydrase (syn. carbonate dehydratase - EC 4.2.1.1) comprises the reversible hydration of CO2 to bicarbonate, a reaction underlying many diverse physiological processes [PMID 8673298]. About the pathway: Carbonic anhydrases (CA's) in plants are divided into three groups, α-CA, β-CA and γ-CA. Carbon anhydrases are zinc metalloenzymes representing one of the most abundant soluble proteins in leaves of higher plants. Although identified in the three domains of life: archaea, bacteria and plants, underlining their vital metabolic importance, none of the carbonic anhydrases have been characterized in plants on a biochemical basis. However, their various functions exceeding the mere detoxification of cyanate has been the late focus in research elucidating the catalytic function [PMID 12147257] and role of CA's in plant metabolism. To date eight α-CAs, six β-CAs [PMID 17407539] and three γ-CAs (plus two γ-CA like proteins) [PMID 15604675] [PMID 16407270] have been identified in Arabidopsis thaliana. The familie of β-CA, restricted to plants and other eucaryotes [PMID 8673298] has been found to be involved in maintaining the supply of CO2 for Rubisco in the chloroplast [PMID 1463847] [PMID 8029363] or as a cytosolic enzyme catalyzing bicarbonate synthesis to feed the PEP carboxylase [PMID 7520589]. Β-carbonic anhydrases are targeted toward chloroplast (βCA1, βCA5), cytosol (β-CA2, β-CA3), plasma membrane (β-CA4) and mitochondria (β-CA6). This targeting and specific induced expression of those genes indicates that β-CA's play particular roles in the various compartments, tissues and organs of plants [PMID 17407539]. The γ-CA's, including the γ-CA like proteins have been demonstrated to be part of the complex of mitochondrial complex I [PMID 15821992] forming one out of three subcomplexes, i.e. the spherical extra matrix domain [PMID 16407270].
